MapMan bin: RNA biosynthesis > transcriptional regulation > MYB  transcription factor superfamily > transcription factor (REVEILLE)
Species: Chenopodium quinoa
Database: MapMan bin assignment (PLAZA 5.0)
Identifier: 15.5.2.4
Parent bin: RNA biosynthesis > transcriptional regulation > MYB  transcription factor superfamily

Genes assigned to this bin (9):
AUR62004404, AUR62004765, AUR62037488, AUR62040530, LOC110693878, LOC110714587, LOC110729582, LOC110731664, LOC110739176
